L-arginine biosynthesis in Campylobacter blaseri

Class: Amino-acid biosynthesis. Proteins placed by automatic annotation (unreviewed entries).

Sub-pathway: carbamoyl phosphate from bicarbonate
Step 1 of 1: carbamoyl-phosphate synthase (glutamine-hydrolyzing) (EC 6.3.5.5); carbamoyl-phosphate synthase (ammonia) (EC 6.3.4.16). Genes: carB (CQ405_03920, A0A2P8R140)
  hydrogencarbonate + L-glutamine + 2 ATP + H2O = carbamoyl phosphate + L-glutamate + 2 ADP + phosphate + 2 H(+) [RHEA:18633]
  hydrogencarbonate + NH4(+) + 2 ATP = carbamoyl phosphate + 2 ADP + phosphate + 2 H(+) [RHEA:18029]

Sub-pathway: L-arginine from L-ornithine and carbamoyl phosphate
Step 2 of 3: argininosuccinate synthase (EC 6.3.4.5). Genes: argG (CQ405_02895, A0A2P8R2H0)
  L-citrulline + L-aspartate + ATP = 2-(N(omega)-L-arginino)succinate + AMP + diphosphate + H(+) [RHEA:10932]
Step 3 of 3: argininosuccinate lyase (EC 4.3.2.1). Genes: argH (CQ405_05080, A0A2P8R0C3)
  2-(N(omega)-L-arginino)succinate = fumarate + L-arginine [RHEA:24020]
